phaeogem Pleurocladia lacustris: 2-arachidonoylglycerol biosynthesis
Organism: Pleurocladia lacustris
4 reactions and 14 genes.

reaction | equation | compartment | EC | gene rule | PMID
RXN-20519 | 2-arachidonoyl-sn-glycero-3-phospho-D-myo-inositol 4,5-bisphosphate + H2O → D-myo-inositol (1,4,5)-trisphosphate + H+ + 2-arachidonoylglycerol | cytosol | - | (P_lacustris_contig69_13496_1 and P_lacustris_contig67_13293_1) or (P_lacustris_contig641_12986_1) or (P_lacustris_contig994_16237_1) or (P_lacustris_contig641_12987_1) or (P_lacustris_contig2106_6165_1) | -
RXN-20523 | a 1-acyl-2-arachidonoyl-sn-glycero-3-phospho-D-myo-inositol 4,5-bisphosphate + H2O → an 1-acyl-2-arachidonoyl-sn-glycerol + D-myo-inositol (1,4,5)-trisphosphate + H+ | cytosol | - | (P_lacustris_contig69_13496_1 and P_lacustris_contig67_13293_1) or (P_lacustris_contig641_12986_1) or (P_lacustris_contig994_16237_1) or (P_lacustris_contig641_12987_1) or (P_lacustris_contig2106_6165_1) | -
RXN-20534 | a 1-acyl-2-arachidonoyl-phosphatidylcholine + H2O → an 1-acyl-2-arachidonoyl-sn-glycerol + phosphocholine + H+ | cytosol | - | P_lacustris_contig1490_3315_1 | -
RXN-20535 | a 1-acyl-2-arachidonoyl-sn-glycerol 3-phosphate + H2O → an 1-acyl-2-arachidonoyl-sn-glycerol + phosphate | cytosol | - | (P_lacustris_contig135_2468_1) or (P_lacustris_contig121_1568_1) or (P_lacustris_contig461_10840_1) or (P_lacustris_contig42_10279_1) or (P_lacustris_contig26_7797_1 and P_lacustris_contig26_7796_1) or (P_lacustris_contig1722_4537_1) | -

Genes: P_lacustris_contig69_13496_1, P_lacustris_contig67_13293_1, P_lacustris_contig641_12986_1, P_lacustris_contig994_16237_1, P_lacustris_contig641_12987_1, P_lacustris_contig2106_6165_1, P_lacustris_contig1490_3315_1, P_lacustris_contig135_2468_1, P_lacustris_contig121_1568_1, P_lacustris_contig461_10840_1, P_lacustris_contig42_10279_1, P_lacustris_contig26_7797_1, P_lacustris_contig26_7796_1, P_lacustris_contig1722_4537_1